Myo-inositol biosynthesis in Platysternon megacephalum

Class: Polyol metabolism. Proteins placed by automatic annotation (unreviewed entries).

Sub-pathway: myo-inositol from D-glucose 6-phosphate
Step 1 of 2: inositol-3-phosphate synthase (EC 5.5.1.4). Genes: DR999_PMT10694 (A0A4D9ED41)
  D-glucose 6-phosphate = 1D-myo-inositol 3-phosphate [RHEA:10716]
Step 2 of 2: inositol-phosphate phosphatase (EC 3.1.3.25). Genes: DR999_PMT04343 (A0A4D9ELN1)
  a myo-inositol phosphate + H2O = myo-inositol + phosphate [RHEA:24056]
Step 2 of 2: inositol-phosphate phosphatase (EC 3.1.3.25); D-galactose 1-phosphate phosphatase (EC 3.1.3.94). Genes: DR999_PMT05933 (A0A4D9EJJ9)
  a myo-inositol phosphate + H2O = myo-inositol + phosphate [RHEA:24056]
  adenosine 2'-phosphate + H2O = adenosine + phosphate [RHEA:37343]
  1D-myo-inositol 4-phosphate + H2O = myo-inositol + phosphate [RHEA:30735]
  1D-myo-inositol 1-phosphate + H2O = myo-inositol + phosphate [RHEA:27670]
  1D-myo-inositol 6-phosphate + H2O = myo-inositol + phosphate [RHEA:44160]
  1D-myo-inositol 3-phosphate + H2O = myo-inositol + phosphate [RHEA:30739]
  glycerol 2-phosphate + H2O = glycerol + phosphate [RHEA:13105]
  1D-myo-inositol 2-phosphate + H2O = myo-inositol + phosphate [RHEA:44152]
  alpha-D-glucose 1-phosphate + H2O = D-glucose + phosphate [RHEA:19933]
  alpha-D-galactose 1-phosphate + H2O = D-galactose + phosphate [RHEA:29315]
  1D-myo-inositol 5-phosphate + H2O = myo-inositol + phosphate [RHEA:44156]
  D-glucose 6-phosphate + H2O = D-glucose + phosphate [RHEA:16689]
  scyllo-inositol 1-phosphate + H2O = scyllo-inositol + phosphate [RHEA:82131]
  beta-D-fructose 1-phosphate + H2O = D-fructose + phosphate [RHEA:35603]
